ABC transporters - Microcystis protocystis
KEGG pathway mprc02010
Organism: Microcystis protocystis (Prokaryotes > Bacteria > Cyanobacteriota > Microcystis)
Genes are placed on KEGG's reference pathway by orthology. The organism may not use every step.
Only part of this genome's gene assignments is listed here.
Class: Environmental Information Processing > Membrane transport

[Interactions and regulation (reference wiring, genes placed by orthology)]
- Sulfate/Thiosulfate is linked to cysT (relation type not given).
- Orthophosphate is linked to the complex of pstC + pstS (relation type not given).
- HCO3- is linked to ntrB (relation type not given).
- Nitrate/Nitrite/Cyanate is linked to ntrB (relation type not given).
- Fe3+ is linked to ACQY1X_23125 [afuB] (relation type not given).
- Molybdate is linked to modA (relation type not given).
- Lipopolysaccharide is linked to lptB (relation type not given).
- Urea is linked to the complex of urtE + urtD + urtC + urtA (relation type not given).
- Phospholipid is linked to ACQY1X_22650 [mlaD] (relation type not given).
- Cobalt ion is linked to the complex of cbiQ + ACQY1X_16560 [cbiN] (relation type not given).
- Nickel is linked to cbiQ (relation type not given).
- Biotin is linked to ACQY1X_08660 [ecfT] (relation type not given).

[Genes]
- cbiQ (ACQY1X_16555): cobalt/nickel transport system permease protein [K02008]
- ACQY1X_16560: PDGLE domain-containing protein [K02009]
- ACQY1X_23125: ABC transporter permease [K02011]
- modA (ACQY1X_11425): molybdate transport system substrate-binding protein [K02020]
- pstC (ACQY1X_03405): phosphate transport system permease protein [K02037]
- pstC (ACQY1X_14600): phosphate transport system permease protein [K02037]
- pstC (ACQY1X_18955): phosphate transport system permease protein [K02037]
- pstS (ACQY1X_18960): phosphate ABC transporter substrate-binding protein PstS [K02040]
- cysT (ACQY1X_16830): sulfate/thiosulfate transport system permease protein [K02046]
- ACQY1X_22650: MlaD family protein [K02067]
- lptB (ACQY1X_10115): lipopolysaccharide export system ATP-binding protein [K06861; EC 7.5.2.5]
- ntrB (ACQY1X_18245): bicarbonate transport system permease protein [K11951]
- urtA (ACQY1X_07565): urea transport system substrate-binding protein [K11959]
- urtC (ACQY1X_07575): urea transport system permease protein [K11961]
- urtD (ACQY1X_07580): urea transport system ATP-binding protein [K11962]
- urtE (ACQY1X_07585): urea transport system ATP-binding protein [K11963]
- ntrB (ACQY1X_04205): nitrate/nitrite transport system permease protein [K15577]
- ACQY1X_08660: energy-coupling factor transporter transmembrane component T family protein [K16785]
- ACQY1X_11785: ABC transporter ATP-binding protein [K18890]
- ACQY1X_03415: sulfate ABC transporter substrate-binding protein [K23163]
- ACQY1X_09985: sulfate ABC transporter substrate-binding protein [K23163]
- ACQY1X_16820: sulfate ABC transporter substrate-binding protein [K23163]
